Organism: Rattus norvegicus (translated from human by orthology)
Evidence: text mining, prediction, high-throughput screens or automatic expansion of pathway diagrams; not curated as such by hand

Text-mined or predicted regulation:
- Transcription factors without a cited paper, each regulates transcription of [this gene product]: A0A8I5ZMQ8, Fos, Jun [ENCODE-distal]; Ets1 [ARACNe-GTEx, PAZAR, DoRothEA confidence D]; Gata2 [ARACNe-GTEx, ENCODE-distal, PAZAR, DoRothEA confidence D]; Spi1 [HOCOMOCO, PAZAR, DoRothEA confidence C]

Target: F7FBD4
Identifier: F7FBD4